Sulfate assimilation in Anopheles stephensi

Class: Sulfur metabolism. Proteins placed by automatic annotation (unreviewed entries).

Member: sulfate adenylyltransferase (EC 2.7.7.4). Genes: ASTEI10554 (A0A182YQ18)
  sulfate + ATP + H(+) = adenosine 5'-phosphosulfate + diphosphate [RHEA:18133]
